# Cell cycle - Electrophorus electricus (electric eel)
KEGG pathway eee04110
Organism: Electrophorus electricus (electric eel) (Eukaryotes > Animals > Fishes > Gymnotiformes)
The steps and any description are KEGG's general ones. This genome's genes are matched to them by orthology.
Class: Cellular Processes > Cell growth and death

Mitotic cell cycle progression is accomplished through a reproducible sequence of events, DNA replication (S phase) and mitosis (M phase) separated temporally by gaps known as G1 and G2 phases. Cyclin-dependent kinases (CDKs) are key regulatory enzymes, each consisting of a catalytic CDK subunit and an activating cyclin subunit. CDKs regulate the cell's progression through the phases of the cell cycle by modulating the activity of key substrates. Downstream targets of CDKs include transcription factor E2F and its regulator Rb. Precise activation and inactivation of CDKs at specific points in the cell cycle are required for orderly cell division. Cyclin-CDK inhibitors (CKIs), such as p16Ink4a, p15Ink4b, p27Kip1, and p21Cip1, are involved in the negative regulation of CDK activities, thus providing a pathway through which the cell cycle is negatively regulated. Eukaryotic cells respond to DNA damage by activating signaling pathways that promote cell cycle arrest and DNA repair. In response to DNA damage, the checkpoint kinase ATM phosphorylates and activates Chk2, which in turn directly phosphorylates and activates p53 tumor suppressor protein. p53 and its transcriptional targets play an important role in both G1 and G2 checkpoints. ATR-Chk1-mediated protein degradation of Cdc25A protein phosphatase is also a mechanism conferring intra-S-phase checkpoint activation.

Interactions and regulation (reference wiring, genes placed by orthology)
Key: -> activation, -| inhibition, => induced expression, =| repressed expression, --- binding, -+- dissociation, ..> indirect effect, -/- lost interaction, ... state change.
gsk3ba -| ccnd1 group (ccnd1, ccnd2b, ccnd2a, ccnd3, ccndx, 113588422 [CCND1], 113568595 [CCND2]) (phosphorylation)
the complex of rbl1 + e2f4/e2f5 + tfdp1b/tfdp2/113591847 [TFDP1] =| myca/mycb
myca/mycb -| zbtb17
zbtb17 => cdkn2
cdkn2 -| the complex of cdk4/cdk6/cdk21 + ccnd1 group
the complex of cdk4/cdk6/cdk21 + ccnd1 group -| rbl1/rbl2; rb1 (phosphorylation)
rbl1/rbl2 -+- the complex of tfdp1b/tfdp2/113591847 [TFDP1] + e2f4/e2f5
rb1 -+- the complex of tfdp1b/tfdp2/113591847 [TFDP1] + e2f1/e2f2/e2f3
the complex of tfdp1b/tfdp2/113591847 [TFDP1] + e2f1/e2f2/e2f3 => ccne2/ccne1/113586489 [CCNE]
the complex of smad4b group (smad4b, smad10b, smad4a, smad10a) + smad2/smad3a/smad3b => cdkn2; cdkn1d/cdkn1a
the complex of smad4b group + smad2/smad3a/smad3b =| myca/mycb
cdkn1d/cdkn1a -| the complex of cdk4/cdk6/cdk21 + ccnd1 group; the complex of cdk2 + ccne2/ccne1/113586489 [CCNE]; the complex of cdk2 + ccna2/ccna1
the complex of cdk2 + ccne2/ccne1/113586489 [CCNE] -| cdkn1ba group (cdkn1ba, cdkn1bb, cdkn1cb, cdkn1ca); rb1 (phosphorylation)
cdkn1ba group --- the complex of cdk4/cdk6/cdk21 + ccnd1 group
cdkn1ba group -| the complex of cdk2 + ccna2/ccna1
the complex of cdk2 + ccna2/ccna1 -| cdc6; rb1; e2f1/e2f2/e2f3; fzr1b/fzr1a/113588424 [CDH1] (phosphorylation)
tgfb1b group (tgfb1b, tgfb1a, tgfb2, tgfb5, tgfb3) -> smad2/smad3a/smad3b (indirect effect)
the complex of skp1/cul1a/rbx1 + skp2 -| cdkn1ba group; cdkn1d/cdkn1a (ubiquitination)
mdm2 -| rb1; tp53/113577352 [TP53]
tp53/113577352 [TP53] => cdkn1d/cdkn1a; gadd45ba group (gadd45ba, gadd45gb.1, gadd45bb, gadd45ga, gadd45ab, gadd45aa, 113578873 [GADD45])
gadd45ba group -> pcna
gadd45ba group -| ccnb1 group (ccnb1, ccnb2, ccnb3, 113582857 [CCNB3])
pcna -| the complex of cdk4/cdk6/cdk21 + ccnd1 group
ep300a group (ep300a, crebbpb, crebbpa, ep300b) -> tp53/113577352 [TP53]
prkdc -> tp53/113577352 [TP53] (phosphorylation)
atm/atr/113584661 [ATM] -> tp53/113577352 [TP53]; chek1/chek2 (phosphorylation)
chek1/chek2 -> tp53/113577352 [TP53] (phosphorylation)
chek1/chek2 -| cdc25b (phosphorylation)
cdc25b -> cdk1 (dephosphorylation)
ttk -> mad1l1 (phosphorylation)
mad1l1 -> mad2l1/mad2l2
cdkn2c -| the complex of cdk4/cdk6/cdk21 + ccnd1 group
cdkn2d -| the complex of cdk4/cdk6/cdk21 + ccnd1 group
bub1 --- bub3
ywhaqa group (ywhaqa, ywhaba, ywhabl, ywhaqb, ywhaz, ywhae1, ywhae2, ywhah, ywhag1, ywhag2, 113578772 [YWHAB_Q_Z]) --- cdc25b
the complex of bub1bb + mad2l1/mad2l2 + bub3 -| anapc1 group (anapc1, anapc2, cdc27, anapc4, anapc5, cdc16, anapc7, cdc23, anapc10, anapc11, cdc26, anapc13, anapc15, anapc16)
the complex of cdc20 + anapc1 group -| pttg1 (ubiquitination)
the complex of cdc20 + anapc1 group -> the complex of fzr1b/fzr1a/113588424 [CDH1] + anapc1 group (indirect effect)
pttg1 -| espl1
espl1 -| the complex of smc3 + stag3 group (stag3, stag1b, stag1a, stag2b, stag2a, si:ch211-269e2.1) + rad21b/rad21l1/rad21a + smc1a/smc1b
the complex of fzr1b/fzr1a/113588424 [CDH1] + anapc1 group -| plk1 (ubiquitination)
plk1 -> cdc25b (phosphorylation)
plk1 -| pkmyt1 (phosphorylation)
pkmyt1 -| cdk1 (phosphorylation)
the complex of cdk7 + ccnh -> cdk1; cdk2 (phosphorylation)
the complex of cdk1 + ccna2/ccna1 phosphorylates rb1
the complex of cdk1 + ccnb1 group -> plk1 (phosphorylation)
the complex of skp1/cul1a/rbx1 + skp2 -| the complex of cdk2 + ccne2/ccne1/113586489 [CCNE] (ubiquitination)
abl1 --- rb1
hdac1/hdac2 --- rb1
wee2/wee1/113577926 [WEE1] -| cdk1 (phosphorylation)
the complex of fbxo5 + anapc1 group -| fzr1b/fzr1a/113588424 [CDH1]
cdc14b/cdc14ab/cdc14aa -> the complex of fzr1b/fzr1a/113588424 [CDH1] + anapc1 group (dephosphorylation)
tp53/113577352 [TP53] =| cdkn1d/cdkn1a
cdkn1d/cdkn1a -| fbxo5 (indirect effect)

Genes
anapc5 (113567673): anaphase-promoting complex subunit 5 [K03352]
smad4b (113567946): mothers against decapentaplegic homolog 4 [K04501]
cdkn2 (113568101): cyclin-dependent kinase inhibitor 2B [K04685]
gadd45ba (113568152): growth arrest and DNA damage-inducible protein GADD45 beta isoform X1 [K04402]
atrxl (113568191): transcriptional regulator ATRX-like [K10779]
113568595: G1/S-specific cyclin-D2 [K10151]
orc5 (113569220): origin recognition complex subunit 5 [K02607]
mdm2 (113569662): E3 ubiquitin-protein ligase Mdm2 isoform X1 [K06643; EC 2.3.2.27]
ppp2r5cb (113569689): serine/threonine-protein phosphatase 2A 56 kDa regulatory subunit gamma isoform-like isoform X1 [K11584]
ywhae1 (113569723): 14-3-3 protein epsilon isoform X1 [K06630]
ppp2cb (113569990): serine/threonine-protein phosphatase 2A catalytic subunit beta isoform [K04382; EC 3.1.3.16]
fzr1b (113570086): fizzy-related protein homolog [K03364]
tp53 (113570174): cellular tumor antigen p53 isoform X1 [K04451]
orc1 (113570444): origin recognition complex subunit 1 [K02603]
ywhaqa (113570531): 14-3-3 protein theta [K16197]
mtbp (113570678): mdm2-binding protein isoform X1 [K26116]
esco2 (113570745): N-acetyltransferase ESCO2 [K11268; EC 2.3.1.-]
ccna2 (113570762): cyclin-A2 [K06627]
ddx11 (113570887): ATP-dependent DNA helicase DDX11 [K11273; EC 5.6.2.7]
cdc14b (113570995): dual specificity protein phosphatase CDC14C-like isoform X1 [K06639; EC 3.1.3.16, 3.1.3.48]
cdc45 (113571038): cell division control protein 45 homolog [K06628]
smad10b (113571196): mothers against decapentaplegic homolog 4 [K04501]
bub1bb (113571360): mitotic checkpoint serine/threonine-protein kinase BUB1 beta [K06637; EC 2.7.11.1]
stag3 (113571418): cohesin subunit SA-1-like [K06671]
ticrr (113571806): treslin [K26117]
e2f2 (113572001): transcription factor E2F2 [K09389]
cdkn2c (113572097): cyclin-dependent kinase 4 inhibitor C isoform X1 [K06622]
ccna1 (113572189): cyclin-A1 [K06627]
tgfb2 (113572191): transforming growth factor beta-2 proprotein [K13376]
cdk4 (113572459): cyclin-dependent kinase 4 [K02089; EC 2.7.11.22]
cdc26 (113572476): anaphase-promoting complex subunit CDC26 [K03359]
cdkn1ba (113572522): cyclin-dependent kinase inhibitor 1B [K06624]
orc3 (113572706): origin recognition complex subunit 3 isoform X1 [K02605]
ccne2 (113572719): G1/S-specific cyclin-E2 [K06626]
ppp2r5d (113572732): serine/threonine-protein phosphatase 2A 56 kDa regulatory subunit delta isoform [K11584]
anapc16 (113572783): anaphase-promoting complex subunit 16 isoform X1 [K25229]
ttk (113572864): dual specificity protein kinase TTK isoform X1 [K08866; EC 2.7.12.1]
ccnh (113572896): cyclin-H isoform X1 [K06634]
chek2 (113572926): LOW QUALITY PROTEIN: serine/threonine-protein kinase Chk2 [K06641; EC 2.7.11.1]
ppp2r5ea (113572986): serine/threonine-protein phosphatase 2A 56 kDa regulatory subunit epsilon isoform-like [K11584]
rbl2 (113573139): retinoblastoma-like protein 2 [K16332]
mcm5 (113573267): DNA replication licensing factor MCM5 [K02209; EC 5.6.2.3]
smad4a (113573295): mothers against decapentaplegic homolog 4 [K04501]
nipblb (113573306): nipped-B-like protein isoform X1 [K06672]
chek1 (113573544): serine/threonine-protein kinase Chk1 [K02216; EC 2.7.11.1]
cdkn1d (113573558): cyclin-dependent kinase inhibitor 1A [K06625]
anapc13 (113573574): anaphase-promoting complex subunit 13 [K12456]
wee2 (113573626): wee1-like protein kinase 2 [K06632; EC 2.7.11.1]
cdkn1cb (113573654): cyclin-dependent kinase inhibitor 1C [K09993]
tgfb1b (113573801): transforming growth factor beta-1 proprotein-like isoform X1 [K13375]
myca (113573843): Myc proto-oncogene protein [K04377]
mcm7 (113574003): DNA replication licensing factor MCM7 [K02210; EC 5.6.2.3]
rb1 (113574008): retinoblastoma-associated protein isoform X1 [K06618]
smad3a (113574086): mothers against decapentaplegic homolog 3 [K23605]
skp2 (113574196): S-phase kinase-associated protein 2 [K03875]
ywhaba (113574213): 14-3-3 protein beta/theta/zeta [K16197]
rbl1 (113574226): retinoblastoma-like protein 1 [K04681]
cdc14ab (113574475): dual specificity protein phosphatase CDC14A [K06639; EC 3.1.3.16, 3.1.3.48]
tfdp2 (113574737): transcription factor Dp-2 [K09392]
ep300a (113574829): LOW QUALITY PROTEIN: histone acetyltransferase p300 [K04498; EC 2.3.1.48]
mad1l1 (113574943): mitotic spindle assembly checkpoint protein MAD1 [K06679]
knl1 (113574949): kinetochore scaffold 1 isoform X1 [K11542]
cdk7 (113574991): cyclin-dependent kinase 7 [K02202; EC 2.7.11.22, 2.7.11.23]
ywhah (113575130): 14-3-3 protein gamma/eta [K16198]
fzr1a (113575152): fizzy-related protein homolog [K03364]
ppp2r5eb (113575526): serine/threonine-protein phosphatase 2A 56 kDa regulatory subunit epsilon isoform [K11584]
ywhabl (113575643): 14-3-3 protein beta/theta/zeta [K16197]
esco1 (113575666): N-acetyltransferase ESCO1 isoform X1 [K11268; EC 2.3.1.-]
cdt1 (113575702): DNA replication factor Cdt1 isoform X1 [K10727]
ccnb2 (113575732): G2/mitotic-specific cyclin-B2 [K21770]
mad2l2 (113575830): mitotic spindle assembly checkpoint protein MAD2B [K13728]
espl1 (113575991): separin [K02365; EC 3.4.22.49]
stag1b (113576129): cohesin subunit SA-1 [K06671]
stag1a (113576465): cohesin subunit SA-1-like isoform X1 [K06671]
hdac8 (113576577): histone deacetylase 8 isoform X1 [K11405; EC 3.5.1.98]
crebbpb (113576788): CREB-binding protein isoform X1 [K04498; EC 2.3.1.48]
pkmyt1 (113576838): membrane-associated tyrosine- and threonine-specific cdc2-inhibitory kinase [K06633; EC 2.7.11.1]
dbf4 (113577034): protein DBF4 homolog A [K06629]
113577352: cellular tumor antigen p53-like [K04451]
anapc7 (113577362): anaphase-promoting complex subunit 7 [K03354]
tfdp1b (113577513): transcription factor Dp-1 [K04683]
ywhag1 (113577545): 14-3-3 protein gamma/eta [K16198]
113577926: LOW QUALITY PROTEIN: wee1-like protein kinase [K06632; EC 2.7.11.1]
ppp2cab (113578036): serine/threonine-protein phosphatase 2A catalytic subunit alpha isoform [K04382; EC 3.1.3.16]
skp1 (113578037): S-phase kinase-associated protein 1 [K03094]
ccnd2b (113578084): G1/S-specific cyclin-D2 [K10151]
ndc80 (113578407): kinetochore protein NDC80 homolog [K11547]
rad21b (113578445): double-strand-break repair protein rad21 homolog isoform X1 [K06670]
gsk3ba (113578561): glycogen synthase kinase-3 beta isoform X1 [K03083; EC 2.7.11.26]
cdk6 (113578681): cyclin-dependent kinase 6 [K02091; EC 2.7.11.22]
rad21l1 (113578771): double-strand-break repair protein rad21-like protein 1 isoform X1 [K06670]
113578772: 14-3-3 protein beta/theta/zeta [K16197]
rad21a (113578819): double-strand-break repair protein rad21 homolog [K06670]
anapc11 (113578840): anaphase-promoting complex subunit 11 isoform X1 [K03358]
gadd45gb.1 (113578872): growth arrest and DNA damage-inducible protein GADD45 gamma-like [K04402]
113578873: growth arrest and DNA damage-inducible protein GADD45 gamma-like [K04402]
ccnd1 (113578962): G1/S-specific cyclin-D1 [K04503]
cdc25b (113579280): M-phase inducer phosphatase 2 [K05866; EC 3.1.3.48]
mad2l1 (113579285): mitotic spindle assembly checkpoint protein MAD2A [K02537]
cdkn2d (113579551): cyclin-dependent kinase 4 inhibitor D [K06623]
ppp2r1bb (113579598): serine/threonine-protein phosphatase 2A 65 kDa regulatory subunit A beta isoform-like [K03456]
cdkn1ca (113579698): cyclin-dependent kinase inhibitor 1C [K09993]
ppp2r5b (113579837): serine/threonine-protein phosphatase 2A 56 kDa regulatory subunit beta isoform isoform X1 [K11584]
ywhaqb (113579860): 14-3-3 protein beta/theta/zeta [K16197]
gadd45bb (113579862): growth arrest and DNA damage-inducible protein GADD45 beta-like [K04402]
pds5a (113579948): sister chromatid cohesion protein PDS5 homolog A isoform X1 [K11267]
trip13 (113580026): pachytene checkpoint protein 2 homolog isoform X1 [K22399]
sgo1 (113580094): shugoshin 1 isoform X1 [K11580]
zbtb17 (113580168): LOW QUALITY PROTEIN: zinc finger and BTB domain-containing protein 17 [K10500]
crebbpa (113580680): LOW QUALITY PROTEIN: CREB-binding protein-like [K04498; EC 2.3.1.48]
smc3 (113580689): structural maintenance of chromosomes protein 3 [K06669]
ppp2r5a (113580786): serine/threonine-protein phosphatase 2A 56 kDa regulatory subunit alpha isoform [K11584]
plk1 (113580908): serine/threonine-protein kinase PLK1 [K06631; EC 2.7.11.21]
mcm3 (113581069): DNA replication licensing factor MCM3 isoform X1 [K02541; EC 5.6.2.3]
anapc15 (113581589): anaphase-promoting complex subunit 15 isoform X1 [K25228]
mcm4 (113581635): DNA replication licensing factor MCM4 [K02212; EC 5.6.2.3]
stag2b (113581647): cohesin subunit SA-2 [K06671]
tgfb5 (113581676): transforming growth factor beta-2 proprotein-like [K13376]
ywhae2 (113582105): 14-3-3 protein epsilon [K06630]
cdca5 (113582122): sororin [K17390]
wee1 (113582289): wee1-like protein kinase 1-A [K06632; EC 2.7.11.1]
e2f1 (113582354): transcription factor E2F1 [K17454]
pds5b (113582454): sister chromatid cohesion protein PDS5 homolog B [K11267]
pcna (113582494): proliferating cell nuclear antigen [K04802]
cdc6 (113582509): cell division control protein 6 homolog [K02213]
mcm6 (113582603): DNA replication licensing factor MCM6 [K02542; EC 5.6.2.3]
waplb (113582707): wings apart-like protein homolog [K25163]
113582857: G2/mitotic-specific cyclin-B3-like [K21771]
mau2 (113582875): MAU2 chromatid cohesion factor homolog [K11266]
bub1 (113582960): mitotic checkpoint serine/threonine-protein kinase BUB1 isoform X1 [K02178; EC 2.7.11.1]
prkdc (113583195): DNA-dependent protein kinase catalytic subunit isoform X1 [K06642; EC 2.7.11.1]
e2f4 (113583358): transcription factor E2F4 isoform X1 [K04682]
cdkn1bb (113583571): cyclin-dependent kinase inhibitor 1B [K06624]
e2f3 (113583586): transcription factor E2F3 [K06620]
mcm2 (113583707): DNA replication licensing factor MCM2 [K02540; EC 5.6.2.3]
rbx1 (113583718): E3 ubiquitin-protein ligase RBX1 [K03868; EC 2.3.2.32]
abl1 (113583945): LOW QUALITY PROTEIN: tyrosine-protein kinase ABL1-like [K06619; EC 2.7.10.2]
orc4 (113584073): origin recognition complex subunit 4 isoform X1 [K02606]
cdc14aa (113584255): dual specificity protein phosphatase CDC14AB-like [K06639; EC 3.1.3.16, 3.1.3.48]
mcm6l (113584344): maternal DNA replication licensing factor mcm6-like [K02542; EC 5.6.2.3]
cul1a (113584345): cullin-1 [K03347]
atm (113584643): serine-protein kinase ATM-like isoform X1 [K04728; EC 2.7.11.1]
113584661: serine-protein kinase ATM-like [K04728; EC 2.7.11.1]
ccnd2a (113584974): G1/S-specific cyclin-D2 isoform X1 [K10151]
smad3b (113585069): mothers against decapentaplegic homolog 3 [K23605]
anapc4 (113585246): anaphase-promoting complex subunit 4 [K03351]
ywhaz (113585421): 14-3-3 protein beta/theta/zeta [K16197]
aurkb (113585558): aurora kinase B-like [K11479; EC 2.7.11.1]
tgfb3 (113585931): transforming growth factor beta-3 proprotein [K13377]
mcm3l (113585995): maternal DNA replication licensing factor mcm3-like [K02541; EC 5.6.2.3]
ppp2caa (113586037): serine/threonine-protein phosphatase 2A catalytic subunit alpha isoform-like isoform X1 [K04382; EC 3.1.3.16]
113586489: G1/S-specific cyclin-E2-like isoform X1 [K06626]
smc1a (113586891): structural maintenance of chromosomes protein 1A [K06636]
ccnd3 (113586952): G1/S-specific cyclin-D3 [K10152]
cdkn1a (113586971): cyclin-dependent kinase inhibitor 1 isoform X1 [K06625]
e2f3 (113587067): transcription factor E2F3 [K06620]
mad2l1bp (113587099): MAD2L1-binding protein [K26093]
ccndx (113587140): G1/S-specific cyclin-D3 [K10152]
pttg1 (113587190): securin-like [K06635]
ppp2r5ca (113587267): serine/threonine-protein phosphatase 2A 56 kDa regulatory subunit gamma isoform isoform X1 [K11584]
ywhag2 (113587655): 14-3-3 protein gamma/eta [K16198]
ccnb3 (113587679): G2/mitotic-specific cyclin-B3-like isoform X1 [K21771]
hdac1 (113587712): histone deacetylase 1 [K06067; EC 3.5.1.98]
cdc27 (113587839): cell division cycle protein 27 homolog [K03350]
anapc1 (113587992): anaphase-promoting complex subunit 1 isoform X1 [K03348]
anapc2 (113588235): anaphase-promoting complex subunit 2 [K03349]
ccnb1 (113588240): G2/mitotic-specific cyclin-B1 isoform X1 [K05868]
bub3 (113588400): mitotic checkpoint protein BUB3 [K02180]
113588422: G1/S-specific cyclin-D1 [K04503]
113588424: fizzy-related protein homolog [K03364]
gadd45ga (113588458): growth arrest and DNA damage-inducible protein GADD45 gamma [K04402]
fbxo5 (113588625): F-box only protein 5 [K10292]
e2f5 (113588714): transcription factor E2F4/5 [K04682]
cdk21 (113588899): cyclin-dependent kinase 6-like [K02091; EC 2.7.11.22]
orc6 (113588909): origin recognition complex subunit 6 isoform X1 [K02608]
ep300b (113588922): histone acetyltransferase p300-like [K04498; EC 2.3.1.48]
smc1b (113589241): structural maintenance of chromosomes protein 1B-like isoform X1 [K06636]
gadd45ab (113589335): growth arrest and DNA damage-inducible protein GADD45 alpha-like [K04402]
atrx (113589390): transcriptional regulator ATRX isoform X1 [K10779]
orc2 (113589690): origin recognition complex subunit 2 [K02604]
mycb (113589820): Myc proto-oncogene protein [K04377]
cdk1 (113589879): cyclin-dependent kinase 1 [K02087; EC 2.7.11.22, 2.7.11.23]
smad10a (113590440): mothers against decapentaplegic homolog 4 [K04501]
cdc23 (113590455): cell division cycle protein 23 homolog [K03355]
cdc20 (113590474): cell division cycle protein 20 homolog [K03363]
tgfb1a (113590492): transforming growth factor beta-1 proprotein-like [K13375]
hdac2 (113590566): histone deacetylase 2 [K06067; EC 3.5.1.98]
gadd45aa (113590807): growth arrest and DNA damage-inducible protein GADD45 alpha-like [K04402]
smad2 (113590822): mothers against decapentaplegic homolog 2 isoform X1 [K04500]
anapc10 (113591025): anaphase-promoting complex subunit 10 [K03357]
atr (113591255): serine/threonine-protein kinase ATR [K06640; EC 2.7.11.1]
cdc7 (113591321): cell division cycle 7-related protein kinase [K02214; EC 2.7.11.1]
ppp2r1ba (113591355): serine/threonine-protein phosphatase 2A 65 kDa regulatory subunit A beta isoform [K03456]
ccne1 (113591781): G1/S-specific cyclin-E1 [K06626]
nipbla (113591806): nipped-B-like protein A [K06672]
cdc16 (113591824): cell division cycle protein 16 homolog [K03353]
113591847: transcription factor Dp-1-like [K04683]
si:ch211-269e2.1 (113591978): cohesin subunit SA-2-like [K06671]
cdk2 (113592247): cyclin-dependent kinase 2 [K02206; EC 2.7.11.22]
wapla (113592265): wings apart-like protein homolog isoform X1 [K25163]
stag2a (113592272): LOW QUALITY PROTEIN: cohesin subunit SA-2-like [K06671]

Related pathways
DNA replication; MAPK signaling pathway; Ubiquitin mediated proteolysis; Apoptosis
